Organism: Thelohanellus kitauei. Proteins placed by automatic annotation (unreviewed entries).

Other members. Genes: RF11_08816 (A0A0C2MHY1)

Pathway: oxidative phosphorylation (energy metabolism) in Thelohanellus kitauei.
